Riboflavin metabolism - Arthrobacter sp. PAMC25564
KEGG pathway artp00740
Organism: Arthrobacter sp. PAMC25564 (Prokaryotes > Bacteria > Actinomycetota > Arthrobacter)
Projected from a reference pathway through KEGG orthologs, so not all of it need apply to this organism.
Class: Metabolism > Metabolism of cofactors and vitamins

[Riboflavin biosynthesis, plants and bacteria, GTP => riboflavin/FMN/FAD (module M00125, partly present)]
1. GTP => 2,5-Diamino-6-(5-phospho-D-ribosylamino)pyrimidin-4(3H)-one. GTP + 4 H2O <=> Formate + 2,5-Diamino-6-(5-phospho-D-ribosylamino)pyrimidin-4(3H)-one + 2 Orthophosphate (R00425, EC 3.5.4.25). Catalysed by GTP cyclohydrolase II: ribA (E5206_15055).
2. 2,5-Diamino-6-(5-phospho-D-ribosylamino)pyrimidin-4(3H)-one => 5-Amino-6-(5'-phosphoribosylamino)uracil. 2,5-Diamino-6-(5-phospho-D-ribosylamino)pyrimidin-4(3H)-one + H2O <=> 5-Amino-6-(5'-phosphoribosylamino)uracil + Ammonia (R03459, EC 3.5.4.26). Catalysed by diaminohydroxyphosphoribosylaminopyrimidine deaminase / 5-amino-6-(5-phosphoribosylamino)uracil reductase: ribD (E5206_15070).
3. 5-Amino-6-(5'-phosphoribosylamino)uracil => 5-Amino-6-(5'-phospho-D-ribitylamino)uracil. 5-Amino-6-(5'-phospho-D-ribitylamino)uracil + NADP+ <=> 5-Amino-6-(5'-phosphoribosylamino)uracil + NADPH + H+ (R03458, EC 1.1.1.193). Catalysed by diaminohydroxyphosphoribosylaminopyrimidine deaminase / 5-amino-6-(5-phosphoribosylamino)uracil reductase: ribD.
4. 5-Amino-6-(5'-phospho-D-ribitylamino)uracil => 5-Amino-6-(1-D-ribitylamino)uracil. Reaction R07280. No gene is listed for this step.
5. New starting compound: D-Ribulose 5-phosphate => L-3,4-Dihydroxybutan-2-one 4-phosphate. D-Ribulose 5-phosphate <=> L-3,4-Dihydroxybutan-2-one 4-phosphate + Formate (R07281, EC 4.1.99.12). Catalysed by 3,4-dihydroxy 2-butanone 4-phosphate synthase: ribB (E5206_15060).
6. 5-Amino-6-(1-D-ribitylamino)uracil + L-3,4-Dihydroxybutan-2-one 4-phosphate => 6,7-Dimethyl-8-(D-ribityl)lumazine. 5-Amino-6-(1-D-ribitylamino)uracil + L-3,4-Dihydroxybutan-2-one 4-phosphate <=> 6,7-Dimethyl-8-(D-ribityl)lumazine + 2 H2O + Orthophosphate (R04457, EC 2.5.1.78). Catalysed by 6,7-dimethyl-8-ribityllumazine synthase: E5206_15050.
7. 6,7-Dimethyl-8-(D-ribityl)lumazine => Riboflavin. 2 6,7-Dimethyl-8-(D-ribityl)lumazine <=> Riboflavin + 5-Amino-6-(1-D-ribitylamino)uracil (R00066, EC 2.5.1.9). Catalysed by riboflavin synthase: E5206_15065.
8. Riboflavin => FMN. ATP + Riboflavin <=> ADP + FMN (R00549, EC 2.7.1.26). Catalysed by riboflavin kinase / FMN adenylyltransferase: E5206_16360.
9. FMN => FAD. ATP + FMN <=> Diphosphate + FAD (R00161, EC 2.7.7.2). Catalysed by riboflavin kinase / FMN adenylyltransferase: E5206_16360.

[Further reactions]
- FMN => Reduced FMN. Reduced FMN + NADP+ <=> FMN + NADPH + H+ (R05706, EC 1.5.1.38). Catalysed by FMN reductase: E5206_03400.

[Compounds on the reference map, across all species]
FAD; GTP; FMN; D-Ribulose 5-phosphate; Dimethylallyl diphosphate; Riboflavin; Ribitol; Reduced riboflavin; 5-Amino-6-(5'-phosphoribosylamino)uracil; 2,5-Diamino-6-(5-phospho-D-ribosylamino)pyrimidin-4(3H)-one; FADH2; Prenol; Lumichrome; Reduced FMN; Dimethylbenzimidazole; 6,7-Dimethyl-8-(D-ribityl)lumazine; 5-Amino-6-(5'-phospho-D-ribitylamino)uracil; 5-Amino-6-(1-D-ribitylamino)uracil; 7-Hydroxy-6-methyl-8-ribityllumazine; L-3,4-Dihydroxybutan-2-one 4-phosphate; 2-Amino-5-formylamino-6-(5-phospho-D-ribosylamino)pyrimidin-4(3H)-one; 2,5-Diamino-6-(5-phospho-D-ribitylamino)pyrimidin-4(3H)-one; Dimethylallyl phosphate; Prenylated FMNH2

[Related pathways]
- Pentose phosphate pathway; Pentose and glucuronate interconversions; Purine metabolism; Porphyrin metabolism; Terpenoid backbone biosynthesis
